Organism: Lupinus albus
Source: MapMan bin assignment (PLAZA 5.0)

Genes assigned to this bin (2):
- Lalb_Chr01g0008151
- Lalb_Chr02g0153901

MapMan bin: RNA biosynthesis > DNA-dependent RNA polymerase (Pol) complexes > Pol I-V shared regulatory components > subunit 8
Identifier: 15.1.6.6
Parent bin: RNA biosynthesis > DNA-dependent RNA polymerase (Pol) complexes > Pol I-V shared regulatory components
